Gamma-glutamyl cycle

Organism: Panicum hallii var. hallii ("HAL2")
Source: Plant Reactome R-PHH-1119342

Inferred computationally, by protein orthology, from the curated rice pathway; names of forms and residue numbers follow that pathway's proteins.

Part of: Cofactor biosyntheses

Steps in order:

Reaction 1: 5-oxoprolinase (ATP-hydrolysing)
OPRO + H2O + ATP -> L-Glu + Pi + ADP
Compartment: cytosol
Catalyst: GQ55_9G426200, 5-oxoprolinase (ATP-hydrolyzing) activity (EC 3.5.2.9)
Where:
  OPRO = 5-oxo-L-prolinate
  L-Glu = L-glutamate(1-)
Followed by: step 2

Reaction 2: Glutamate--cysteine ligase
L-Cys + L-Glu + ATP -> gGluCys + Pi + ADP
Compartment: cytosol
Catalyst: GQ55_3G099500, glutamate-cysteine ligase activity (EC 6.3.2.2)
Where:
  L-Cys = L-cysteine zwitterion
  gGluCys = L-gamma-glutamyl-L-cysteinate(1-)
Followed by: step 3

Reaction 3: glutathione synthetase
gGluCys + ATP + Gly -> GSH + Pi + ADP
Compartment: cytosol
Catalyst: GQ55_8G241200, glutathione synthase activity (EC 6.3.2.3)
Where:
  Gly = glycine zwitterion
  GSH = glutathionate(1-)

Genes (3): GQ55_3G099500, GQ55_8G241200, GQ55_9G426200